Organism: Tissierella pigra. Proteins placed by automatic annotation (unreviewed entries).

Other members. Genes: lspA (FYJ83_01220, A0A6N7XEA7)

Pathway: lipoprotein biosynthesis (signal peptide cleavage) (protein modification) in Tissierella pigra.
